# Oxidative phosphorylation - Vreelandella olivaria
KEGG pathway hol00190
Organism: Vreelandella olivaria (Prokaryotes > Bacteria > other Gammaproteobacteria > Vreelandella)
The steps and any description are KEGG's general ones. This genome's genes are matched to them by orthology.
Class: Metabolism > Energy metabolism

Reactions:
- Succinate + Quinone => Fumarate + Hydroquinone. Quinone + Succinate <=> Hydroquinone + Fumarate (R02164, EC 1.3.5.1). Catalysed by succinate dehydrogenase flavoprotein subunit: sdhA (HORIV_18700); succinate dehydrogenase iron-sulfur subunit: sdhB (HORIV_18710); succinate dehydrogenase membrane anchor subunit: sdhD (HORIV_18690); succinate dehydrogenase flavoprotein subunit: frdA (HORIV_62650); succinate dehydrogenase iron-sulfur subunit: HORIV_62640; succinate dehydrogenase subunit C: frdC (HORIV_62630); succinate dehydrogenase subunit D: frdD (HORIV_62620).

Other genes on the map:
- HORIV_44470: hypothetical protein [K03885; EC 1.6.5.9]
- HORIV_26360: hypothetical protein [K00411; EC 7.1.1.8]
- HORIV_26370: hypothetical protein [K00412]
- HORIV_26390: cytochrome c1 [K00413]
- cyoE (HORIV_16590): protoheme IX farnesyltransferase [K02257; EC 2.5.1.141]
- HORIV_33350: hypothetical protein [K02257; EC 2.5.1.141]
- HORIV_16580: cytochrome o ubiquinol oxidase subunit IV [K02300]
- HORIV_33270: hypothetical protein [K02276; EC 7.1.1.9]
- coxA (HORIV_33240): cytochrome c oxidase subunit 1 [K02274; EC 7.1.1.9]
- HORIV_42100: cytochrome c oxidase subunit II [K02275; EC 7.1.1.9]
- HORIV_33220: hypothetical protein [K02275; EC 7.1.1.9]
- HORIV_33250: hypothetical protein [K02258]
- HORIV_33320: hypothetical protein [K02259; EC 1.17.99.9]
- HORIV_54550: hypothetical protein [K00404; EC 7.1.1.9]
- HORIV_54570: hypothetical protein [K00405]
- HORIV_54580: hypothetical protein [K00407]
- ccoP1 (HORIV_54590): Cbb3-type cytochrome c oxidase subunit [K00406]
- HORIV_16530: hypothetical protein [K02298; EC 7.1.1.3]
- HORIV_16510: ubiquinol oxidase subunit 2 [K02297; EC 7.1.1.3]
- HORIV_56750: hypothetical protein [K00425; EC 7.1.1.7]
- cioA (HORIV_32940): cytochrome ubiquinol oxidase subunit I [K00425; EC 7.1.1.7]
- HORIV_56740: hypothetical protein [K00426; EC 7.1.1.7]
- qxtB (HORIV_32950): ubiquinol oxidase subunit II, cyanide insensitive [K00426; EC 7.1.1.7]
- HORIV_56730: hypothetical protein [K00424; EC 7.1.1.7]
- atpA (HORIV_73320): ATP synthase subunit alpha [K02111; EC 7.1.2.2, 7.2.2.1]
- HORIV_73300: hypothetical protein [K02112; EC 7.1.2.2, 7.2.2.1]
- atpG (HORIV_73310): ATP synthase gamma chain [K02115]
- HORIV_73330: hypothetical protein [K02113]
- HORIV_73270: hypothetical protein [K02114]
- HORIV_73280: hypothetical protein [K02114]
- atpB (HORIV_73370): ATP synthase subunit a [K02108]
- atpF (HORIV_73350): ATP synthase subunit b [K02109]
- atpE (HORIV_73360): ATP synthase subunit c [K02110]
- ppa (HORIV_30240): inorganic pyrophosphatase [K01507; EC 3.6.1.1]
- HORIV_55740: hypothetical protein [K00937; EC 2.7.4.1]

Modules complete in this genome:
- Fumarate reductase, prokaryotes (M00150)
- Cytochrome c oxidase, cbb3-type (M00156)
- Cytochrome bd ubiquinol oxidase (M00153)
- Cytochrome bc1 complex respiratory unit (M00151)
- Cytochrome c oxidase, prokaryotes (M00155)
- F-type ATPase, prokaryotes and chloroplasts (M00157)
